Pathway: O-Antigen nucleotide sugar biosynthesis - Nitrosococcus halophilus
KEGG pathway nhl00541
Organism: Nitrosococcus halophilus (Prokaryotes > Bacteria > other Gammaproteobacteria > Nitrosococcus)
Genes are placed on KEGG's reference pathway by orthology. The organism may not use every step.
Class: Metabolism > Glycan biosynthesis and metabolism

[dTDP-L-Rha biosynthesis, Glc-1P => dTDP-L-Rha (module M00793, complete in this genome)]
1. D-Glucose 1-phosphate => dTDP-glucose. dTTP + D-Glucose 1-phosphate <=> Diphosphate + dTDP-glucose (R02328, EC 2.7.7.24). Catalysed by glucose-1-phosphate thymidylyltransferase: Nhal_2217.
2. dTDP-glucose => dTDP-4-oxo-6-deoxy-D-glucose. dTDP-glucose <=> dTDP-4-oxo-6-deoxy-D-glucose + H2O (R06513, EC 4.2.1.46). Catalysed by dTDP-glucose 4,6-dehydratase: Nhal_2216.
3. dTDP-4-oxo-6-deoxy-D-glucose <=> dTDP-4-dehydro-beta-L-rhamnose (R06514, EC 5.1.3.13). Catalysed by dTDP-4-dehydrorhamnose 3,5-epimerase: Nhal_2218.
4. dTDP-4-dehydro-beta-L-rhamnose => dTDP-L-rhamnose. dTDP-L-rhamnose + NADP+ <=> dTDP-4-dehydro-beta-L-rhamnose + NADPH + H+ (R02777, EC 1.1.1.133). Catalysed by dTDP-4-dehydrorhamnose reductase: Nhal_2219.

[GDP-L-Fuc biosynthesis, GDP-Man => GDP-L-Fuc (module M01016, complete in this genome)]
1. GDP-mannose => GDP-4-dehydro-6-deoxy-D-mannose. GDP-mannose <=> GDP-4-dehydro-6-deoxy-D-mannose + H2O (R00888, EC 4.2.1.47). Catalysed by GDPmannose 4,6-dehydratase: Nhal_1331.
2. GDP-4-dehydro-6-deoxy-D-mannose => GDP-L-fucose. GDP-L-fucose + NADP+ <=> GDP-4-dehydro-6-deoxy-D-mannose + NADPH + H+ (R05692, EC 1.1.1.271). Catalysed by GDP-L-fucose synthase: Nhal_1333.

[UDP-GalNAcA biosynthesis, UDP-GlcNAc => UDP-GalNAcA (module M01036, partly present)]
1. UDP-N-acetyl-alpha-D-glucosamine => UDP-N-acetyl-2-amino-2-deoxy-D-glucuronate. UDP-N-acetyl-alpha-D-glucosamine + 2 NAD+ + H2O <=> UDP-N-acetyl-2-amino-2-deoxy-D-glucuronate + 2 NADH + 2 H+ (R00421, EC 1.1.1.136). Catalysed by UDP-N-acetyl-D-glucosamine/UDP-N-acetyl-D-galactosamine dehydrogenase: Nhal_0565.
2. UDP-N-acetyl-2-amino-2-deoxy-D-glucuronate <=> UDP-N-acetyl-D-galactosaminuronic acid. Reaction R08706. No gene is listed for this step.
3. From the substrate of step 1: UDP-N-acetyl-alpha-D-glucosamine => UDP-N-acetyl-D-galactosamine. Reaction R00418. No gene is listed for this step.
4. UDP-N-acetyl-D-galactosamine => UDP-N-acetyl-D-galactosaminuronic acid. UDP-N-acetyl-D-galactosamine + 2 NAD+ + H2O <=> UDP-N-acetyl-D-galactosaminuronic acid + 2 NADH + 2 H+ (R06894, EC 1.1.1.-). Catalysed by UDP-N-acetyl-D-glucosamine/UDP-N-acetyl-D-galactosamine dehydrogenase: Nhal_0565.

[Further reactions]
- UDP-N-acetyl-alpha-D-glucosamine => UDP-2-acetamido-2,6-dideoxy-beta-L-arabino-hexos-4-ulose. UDP-N-acetyl-alpha-D-glucosamine <=> UDP-2-acetamido-2,6-dideoxy-beta-L-arabino-hexos-4-ulose + H2O (R09697, EC 4.2.1.115). Catalysed by UDP-N-acetylglucosamine 4,6-dehydratase: Nhal_0393.
- UDP-glucose => UDP-glucuronate. UDP-glucose + H2O + 2 NAD+ <=> UDP-glucuronate + 2 NADH + 2 H+ (R00286, EC 1.1.1.22). Catalysed by UDPglucose 6-dehydrogenase: Nhal_3283.
- UDP-2,4-bis(acetamido)-2,4,6-trideoxy-beta-L-altropyranose => 2,4-Bis(acetamido)-2,4,6-trideoxy-beta-L-altropyranose. UDP-2,4-bis(acetamido)-2,4,6-trideoxy-beta-L-altropyranose + H2O <=> 2,4-Bis(acetamido)-2,4,6-trideoxy-beta-L-altropyranose + UDP (R09834, EC 3.6.1.57). Catalysed by UDP-2,4-diacetamido-2,4,6-trideoxy-beta-L-altropyranose hydrolase: Nhal_0398.
- UDP-N-acetyl-alpha-D-glucosamine <=> UDP-N-acetyl-D-mannosamine (R00420, EC 5.1.3.14). Catalysed by UDP-N-acetylglucosamine 2-epimerase (non-hydrolysing): Nhal_3236.
- D-Mannose 1-phosphate <=> GDP-mannose. GTP + D-Mannose 1-phosphate <=> Diphosphate + GDP-mannose (R00885, EC 2.7.7.13). Catalysed by mannose-1-phosphate guanylyltransferase / mannose-6-phosphate isomerase: Nhal_0695.
- D-Glucose 1-phosphate <=> UDP-glucose. UTP + D-Glucose 1-phosphate <=> Diphosphate + UDP-glucose (R00289, EC 2.7.7.9). Catalysed by UTP--glucose-1-phosphate uridylyltransferase: Nhal_2429.
- N-Acetyl-alpha-D-glucosamine 1-phosphate => UDP-N-acetyl-alpha-D-glucosamine. UTP + N-Acetyl-alpha-D-glucosamine 1-phosphate <=> Diphosphate + UDP-N-acetyl-alpha-D-glucosamine (R00416, EC 2.7.7.23). Catalysed by bifunctional UDP-N-acetylglucosamine pyrophosphorylase / glucosamine-1-phosphate N-acetyltransferase: Nhal_3944.

[Other genes on the map]
- Nhal_2370: UDP-glucose 4-epimerase [K01784; EC 5.1.3.2]
- Nhal_0614: UDP-galactopyranose mutase [K01854; EC 5.4.99.9]
- Nhal_0564: NAD-dependent epimerase/dehydratase [K08679; EC 5.1.3.6]

[Modules complete in this genome]
- CMP-KDO biosynthesis, ribulose-5P => CMP-KDO (M00063)
- ADP-LDmanHep biosynthesis, sedoheptulose-7P => ADP-LDmanHep (M00064)
- dTDP-L-Rha biosynthesis, Glc-1P => dTDP-L-Rha (M00793)
- GDP-L-Fuc biosynthesis, GDP-Man => GDP-L-Fuc (M01016)
